Organism: Clostridium collagenovorans DSM 3089. Proteins placed by automatic annotation (unreviewed entries).

Sub-pathway: sn-glycerol 3-phosphate from glycerol
Step 1 of 1: glycerol kinase (EC 2.7.1.30). Genes: glpK (SAMN02745196_00704, A0A1M5TSY7)
  glycerol + ATP = sn-glycerol 3-phosphate + ADP + H(+) [RHEA:21644]

Pathway: glycerol degradation via glycerol kinase pathway (polyol metabolism) in Clostridium collagenovorans DSM 3089.
